AMP biosynthesis via salvage pathway in Mycoplasma phocoeninasale

Class: Purine metabolism. Proteins placed by automatic annotation (unreviewed entries).

Sub-pathway: AMP from ADP
Step 1 of 1: adenylate kinase (EC 2.7.4.3). Genes: adk (HGG64_00290, A0A858TZE4)
  AMP + ATP = 2 ADP [RHEA:12973]

Sub-pathway: AMP from adenine
Step 1 of 1: adenine phosphoribosyltransferase (EC 2.4.2.7). Genes: apt (HGG64_01175, A0A858U1P4)
  AMP + diphosphate = 5-phospho-alpha-D-ribose 1-diphosphate + adenine [RHEA:16609]
